Organism: Domibacillus antri. Proteins placed by automatic annotation (unreviewed entries).

Member: glycine hydroxymethyltransferase (EC 2.1.2.1). Genes: glyA (BTO30_01795, A0A1Q8QA05)
  (6R)-5,10-methylene-5,6,7,8-tetrahydrofolate + glycine + H2O = (6S)-5,6,7,8-tetrahydrofolate + L-serine [RHEA:15481]
Member: methylenetetrahydrofolate dehydrogenase (NADP(+)) (EC 1.5.1.5); methenyltetrahydrofolate cyclohydrolase (EC 3.5.4.9). Genes: folD (BTO30_04960, A0A1Q8Q7L1)
  (6R)-5,10-methylene-5,6,7,8-tetrahydrofolate + NADP(+) = (6R)-5,10-methenyltetrahydrofolate + NADPH [RHEA:22812]
  (6R)-5,10-methenyltetrahydrofolate + H2O = (6R)-10-formyltetrahydrofolate + H(+) [RHEA:23700]
Other members. Genes: BTO30_03375 (A0A1Q8Q8J9)

Pathway: tetrahydrofolate interconversion (one-carbon metabolism) in Domibacillus antri.
